Organism: Sedimentibacter saalensis. Proteins placed by automatic annotation (unreviewed entries).

Member: tRNA-guanosine(34) preQ1 transglycosylase (EC 2.4.2.29). Genes: tgt (LY60_02104, A0A562JA83)
  7-aminomethyl-7-carbaguanine + guanosine(34) in tRNA = 7-aminomethyl-7-carbaguanosine(34) in tRNA + guanine [RHEA:24104]
Member: S-adenosylmethionine:tRNA ribosyltransferase-isomerase (EC 2.4.99.17). Genes: queA (LY60_02103, A0A562JA80)
  7-aminomethyl-7-carbaguanosine(34) in tRNA + S-adenosyl-L-methionine = epoxyqueuosine(34) in tRNA + adenine + L-methionine + 2 H(+) [RHEA:32155]

Pathway: tRNA-queuosine biosynthesis (trna modification) in Sedimentibacter saalensis.
